Organism: Fictibacillus macauensis ZFHKF-1. Proteins placed by automatic annotation (unreviewed entries).

Sub-pathway: L-leucine from 3-methyl-2-oxobutanoate
Step 1 of 4: 2-isopropylmalate synthase (EC 2.3.3.13). Genes: leuA (A374_11520, I8UEN6)
  3-methyl-2-oxobutanoate + acetyl-CoA + H2O = (2S)-2-isopropylmalate + CoA + H(+) [RHEA:21524]
Step 2 of 4: 3-isopropylmalate dehydratase (EC 4.2.1.33). Genes: leuD (A374_11505, I8AI03), leuC (A374_11510, I8UEX3)
  (2R,3S)-3-isopropylmalate = (2S)-2-isopropylmalate [RHEA:32287]
Step 3 of 4: 3-isopropylmalate dehydrogenase (EC 1.1.1.85). Genes: leuB (A374_11515, I8AIR3)
  (2R,3S)-3-isopropylmalate + NAD(+) = 4-methyl-2-oxopentanoate + CO2 + NADH [RHEA:32271]

Pathway: L-leucine biosynthesis (amino-acid biosynthesis) in Fictibacillus macauensis ZFHKF-1.
